Pyridoxal 5'-phosphate biosynthesis in Obba rivulosa

Class: Cofactor biosynthesis. Proteins placed by automatic annotation (unreviewed entries).

Member: pyridoxal 5'-phosphate synthase (glutamine hydrolyzing) (EC 4.3.3.6). Genes: OBBRIDRAFT_788044 (A0A8E2DTR5)
  aldehydo-D-ribose 5-phosphate + D-glyceraldehyde 3-phosphate + L-glutamine = pyridoxal 5'-phosphate + L-glutamate + phosphate + 3 H2O + H(+) [RHEA:31507]
